1-deoxy-D-xylulose 5-phosphate biosynthesis in Setaria italica

Class: Metabolic intermediate biosynthesis. Proteins placed by automatic annotation (unreviewed entries).

Sub-pathway: 1-deoxy-D-xylulose 5-phosphate from D-glyceraldehyde 3-phosphate and pyruvate
Step 1 of 1: 1-deoxy-D-xylulose-5-phosphate synthase (EC 2.2.1.7). Genes: LOC101755270 (K3XVI4), LOC101752673 (K3Z478), LOC101761672 (K3ZR37)
  D-glyceraldehyde 3-phosphate + pyruvate + H(+) = 1-deoxy-D-xylulose 5-phosphate + CO2 [RHEA:12605]
